A KEGG organism pathway
Organism: Babesia bigemina (Eukaryotes > Protists > Alveolates > Apicomplexans)
Derived from the reference map by orthology, which does not show that the pathway is active here.
Only part of this genome's gene assignments is listed here.

## Genes
  BBBOND_0207110: arsenical pump-driving ATPase, putative [K01551; EC 7.3.2.7, 7.3.-.-]
  BBBOND_0110180: hypothetical protein [K03100; EC 3.4.21.89]
  BBBOND_0106740: signal recognition particle SRP54 protein, putative [K03106; EC 3.6.5.4]
  BBBOND_0306850: heat shock protein 70 precursor, putative [K09490; EC 5.6.1.10]
  BBBOND_0308940: Translocation protein Sec62, putative [K12275]
  BBBOND_0301540: signal peptidase, putative [K13280; EC 3.4.21.89]

Name of this pathway: Protein export - Babesia bigemina
KEGG pathway bbig03060
Class: Genetic Information Processing > Folding, sorting and degradation

The protein export is the active transport of proteins from the cytoplasm to the exterior of the cell, or to the periplasmic compartment in Gram-negative bacteria. The sec dependent pathway is the general protein export system that transports newly synthesized proteins into or across the cell membrane. The translocation channel is formed from a conserved trimeric membrane protein complex, called the Sec61/SecY complex. The twin-arginine translocation (Tat) pathway is another protein transport system that transports folded proteins in bacteria, archaea, and chloroplasts. Many Tat systems comprise three functionally different membrane proteins, TatA, TatB, and TatC, but TatA and TatE seem to have overlapping functions, with TatA having by far the more important role.
